1,6-anhydro-N-acetylmuramate degradation in Micromonospora chersina

Class: Amino-sugar metabolism. Proteins placed by automatic annotation (unreviewed entries).

Member: anhydro-N-acetylmuramic acid kinase (EC 2.7.1.170). Genes: anmK (GA0070603_2392, A0A1C6UTE3)
  1,6-anhydro-N-acetyl-beta-muramate + ATP + H2O = N-acetyl-D-muramate 6-phosphate + ADP + H(+) [RHEA:24952]
